Riboflavin biosynthesis in Streptomyces abyssalis

Class: Cofactor biosynthesis. Proteins placed by automatic annotation (unreviewed entries).

Sub-pathway: 2-hydroxy-3-oxobutyl phosphate from D-ribulose 5-phosphate
Step 1 of 1: 3,4-dihydroxy-2-butanone-4-phosphate synthase (EC 4.1.99.12); GTP cyclohydrolase II (EC 3.5.4.25). Genes: ribBA (AN215_06835, A0A1E7JTD0)
  D-ribulose 5-phosphate = (2S)-2-hydroxy-3-oxobutyl phosphate + formate + H(+) [RHEA:18457]
  GTP + 4 H2O = 2,5-diamino-6-hydroxy-4-(5-phosphoribosylamino)-pyrimidine + formate + 2 phosphate + 3 H(+) [RHEA:23704]

Sub-pathway: 5-amino-6-(D-ribitylamino)uracil from GTP
Step 1 of 4: GTP cyclohydrolase II (EC 3.5.4.25). Genes: ribA (AN215_05845, A0A1E7JSZ0)
  GTP + 4 H2O = 2,5-diamino-6-hydroxy-4-(5-phosphoribosylamino)-pyrimidine + formate + 2 phosphate + 3 H(+) [RHEA:23704]
Step 2 of 4: diaminohydroxyphosphoribosylaminopyrimidine deaminase (EC 3.5.4.26); 5-amino-6-(5-phosphoribosylamino)uracil reductase (EC 1.1.1.193). Genes: AN215_06820 (A0A1E7JTU6)
  2,5-diamino-6-hydroxy-4-(5-phosphoribosylamino)-pyrimidine + H2O + H(+) = 5-amino-6-(5-phospho-D-ribosylamino)uracil + NH4(+) [RHEA:21868]
  5-amino-6-(5-phospho-D-ribitylamino)uracil + NADP(+) = 5-amino-6-(5-phospho-D-ribosylamino)uracil + NADPH + H(+) [RHEA:17845]

Sub-pathway: riboflavin from 2-hydroxy-3-oxobutyl phosphate and 5-amino-6-(D-ribitylamino)uracil
Step 1 of 2: 6,7-dimethyl-8-ribityllumazine synthase (EC 2.5.1.78). Genes: ribH (AN215_06840, A0A1E7JTC7)
  (2S)-2-hydroxy-3-oxobutyl phosphate + 5-amino-6-(D-ribitylamino)uracil = 6,7-dimethyl-8-(1-D-ribityl)lumazine + phosphate + 2 H2O + H(+) [RHEA:26152]
